AGORA2 Propionibacterium namnetense NTS 31307302: Glycolysis/gluconeogenesis
Organism: Propionibacterium namnetense NTS 31307302
28 reactions and 27 genes.
Reactions are grouped by the subsystem they have in other AGORA2 strains.

- H2O + Salicin 6-phosphate -> 2-(Hydroxymethyl)phenol + D-Glucose 6-phosphate in the cytoplasm. 6-phospho-beta-glucosidase (EC 3.2.1.86), encoded by A5483_RS05560 or A5483_RS00580. MetaNetX MNXR68225.
- D-Glucose 6-phosphate <-> beta-D-glucose 6-phosphate in the cytoplasm. alpha-D-Glucose 6-phosphate ketol-isomerase (EC 5.3.1.9), encoded by A5483_RS10080. MetaNetX MNXR69084.
- beta-D-glucose 6-phosphate <-> D-Fructose 6-phosphate in the cytoplasm. beta-D-Glucose 6-phosphate ketol-isomerase (EC 5.3.1.9), encoded by A5483_RS10080. MetaNetX MNXR82946.
- ATP + D-Fructose 6-phosphate -> ADP + D-Fructose 1,6-bisphosphate + H+ in the cytoplasm. Phosphofructokinase (EC 2.7.1.11), encoded by A5483_RS00665. MetaNetX MNXR102507.
- D-Fructose 1,6-bisphosphate <-> Dihydroxyacetone phosphate + Glyceraldehyde 3-phosphate in the cytoplasm. Fructose-Bisphosphate Aldolase (EC 4.1.2.13), encoded by A5483_RS09585 or A5483_RS09655. Rhea 14732; KEGG R01068; MetaNetX MNXR99459.
- Dihydroxyacetone phosphate <-> Glyceraldehyde 3-phosphate in the cytoplasm. Triose-Phosphate Isomerase (EC 5.3.1.1), encoded by A5483_RS04110. KEGG R01015; MetaNetX MNXR104918.
- Glyceraldehyde 3-phosphate + NAD+ + phosphate <-> 3-Phospho-D-glyceroyl phosphate + H+ + NADH in the cytoplasm. Glyceraldehyde-3-Phosphate Dehydrogenase (EC 1.2.1.12, 1.2.1.59), encoded by A5483_RS04100. Rhea 10303; KEGG R01061; MetaNetX MNXR100040.
- 3-Phospho-D-glycerate + ATP <-> 3-Phospho-D-glyceroyl phosphate + ADP in the cytoplasm. Phosphoglycerate Kinase (EC 2.7.2.3), encoded by A5483_RS04105. Rhea 14804; KEGG R01512; MetaNetX MNXR102538.
- D-Fructose 6-phosphate + Diphosphate -> D-Fructose 1,6-bisphosphate + H+ + phosphate in the cytoplasm. Pyrophosphate--fructose 6-phosphate 1-phosphotransferase, beta subunit (EC 2.7.1.90), encoded by A5483_RS05305. MetaNetX MNXR83628.
- D-Glucose 6-phosphate <-> D-Fructose 6-phosphate in the cytoplasm. Glucose-6-Phosphate Isomerase (EC 5.3.1.9), encoded by A5483_RS10080. MetaNetX MNXR102535.
- D-Glucose 1-phosphate <-> D-Glucose 6-phosphate in the cytoplasm. Phosphoglucomutase (EC 5.4.2.2, 5.4.2.5, 5.4.2.8), encoded by A5483_RS05380. KEGG R08639; MetaNetX MNXR102548.
- H2O + Salicin 6-phosphate -> 2-(Hydroxymethyl)phenol + beta-D-glucose 6-phosphate in the cytoplasm. Salicin 6 phosphate glucohydrolase (EC 3.2.1.86), encoded by A5483_RS05560 or A5483_RS00580. MetaNetX MNXR54928.
- Arbutin 6-phosphate + H2O -> D-Glucose 6-phosphate + Hydroquinone in the cytoplasm. Arbutin 6-phosphate glucohydrolase (EC 3.2.1.86), encoded by A5483_RS00580 or A5483_RS05560. MetaNetX MNXR80352.
- Arbutin 6-phosphate + H2O -> beta-D-glucose 6-phosphate + Hydroquinone in the cytoplasm. Arbutin 6-phosphate glucohydrolase (EC 3.2.1.86), encoded by A5483_RS00580 or A5483_RS05560. MetaNetX MNXR79708.
- Acetate + ATP + CoA -> Acetyl-CoA + AMP + Diphosphate in the cytoplasm. Acetyl Coenzyme A Synthetase (EC 6.2.1.1), no gene assigned. Rhea 23179; KEGG R00235; MetaNetX MNXR95413.
- Ethanol + NAD+ <-> Acetaldehyde + H+ + NADH in the cytoplasm. alcohol dehydrogenase (ethanol) (EC 1.1.1.1, 1.1.1.71), encoded by A5483_RS02730 or A5483_RS09715. Rhea 25293; KEGG R00754; MetaNetX MNXR95725.
- 6-Phospho-beta-D-glucosyl-(1,4)-D-glucose + H2O -> D-Glucose 6-phosphate + D-glucose in the cytoplasm. 6-phospho-beta-glucosidase (EC 3.2.1.86), encoded by A5483_RS00580 or A5483_RS05560. MetaNetX MNXR93692.
- beta D-glucose <-> D-glucose in the cytoplasm. aldose 1-epimerase (glucose), reversible (EC 5.1.3.3), encoded by A5483_RS04970. MetaNetX MNXR93728.
- ATP + D-glucose -> ADP + D-Glucose 6-phosphate + H+ in the cytoplasm. Hexokinase (D-Glucose:ATP) (EC 2.7.1.1, 2.7.1.2), no gene assigned. Rhea 17828; KEGG R00299; MetaNetX MNXR100612.
- D-Glycerate 2-phosphate <-> H2O + Phosphoenolpyruvate in the cytoplasm. Enolase (EC 4.2.1.11), encoded by A5483_RS02755. Rhea 10167; KEGG R00658; MetaNetX MNXR97932.
- ADP + H+ + Phosphoenolpyruvate -> ATP + Pyruvate in the cytoplasm. Pyruvate Kinase (EC 2.7.1.40), encoded by A5483_RS03950. Rhea 18160; KEGG R00200; MetaNetX MNXR103371.
- L-lactate + NAD+ <-> H+ + NADH + Pyruvate in the cytoplasm. L-Lactate Dehydrogenase (EC 1.1.1.27), encoded by A5483_RS00405 or A5483_RS04345 or A5483_RS09325. Rhea 23447; KEGG R00703; MetaNetX MNXR101040.
- ATP + phosphate + Pyruvate -> AMP + H+ + Phosphoenolpyruvate + Diphosphate in the cytoplasm. Pyruvate,phosphate dikinase. (EC 2.7.9.1), encoded by A5483_RS09770. MetaNetX MNXR4389.
- ATP + D-Fructose 1-phosphate -> ADP + D-Fructose 1,6-bisphosphate + H+ in the cytoplasm. fructose-1-phosphate kinase (EC 2.7.1.56), encoded by unknown gene and A5483_RS00965. MetaNetX MNXR2301.
- ATP + D-Glucose 1-phosphate + H+ -> ADP alpha-D-glucoside(2-) + Diphosphate in the cytoplasm. glucose-1-phosphate adenylyltransferase (EC 2.7.7.27), encoded by unknown gene and A5483_RS03245. MetaNetX MNXR33815.
- dihydrolipoamide + NAD+ -> H+ + lipoamide + NADH in the cytoplasm. pyruvate dehydrogenase (dihydrolipoamide dehydrogenase) (EC 1.8.1.4), encoded by A5483_RS08205 or A5483_RS06000 or A5483_RS09455. MetaNetX MNXR55548.
- ATP + D-Tagatose 6-phosphate -> ADP + H+ + D-Tagatose 1,6-biphosphate in the cytoplasm. Phosphofructokinase (EC 2.7.1.11), encoded by (A5483_RS00965 and unknown gene) or A5483_RS00665. MetaNetX MNXR4173.
- D-Glycerate 2-phosphate <-> 3-Phospho-D-glycerate in the cytoplasm. Phosphoglycerate Mutase (EC 5.4.2.1, 5.4.2.11, 5.4.2.12), encoded by A5483_RS02280 or A5483_RS02015. Rhea 15904; KEGG R01518; MetaNetX MNXR102547.

Genes: A5483_RS05560, A5483_RS00580, A5483_RS02730, A5483_RS09715, A5483_RS02755, A5483_RS09585, A5483_RS09655, A5483_RS00965, A5483_RS10080, A5483_RS04970, A5483_RS04100, A5483_RS03245, A5483_RS00405, A5483_RS04345, A5483_RS09325, A5483_RS08205, A5483_RS06000, A5483_RS09455, A5483_RS00665, A5483_RS05305, A5483_RS04105, A5483_RS02280, A5483_RS02015, A5483_RS05380, A5483_RS09770, A5483_RS03950, A5483_RS04110